# Cell division > cell cycle organisation > metaphase to anaphase transition > Anaphase-Promoting Complex/Cyclosome (APC/C)-dependent ubiquitination > APC/C E3 ubiquitin protein ligase complex > platform subcomplex > component APC4

Organism: Physcomitrium patens
Source: MapMan bin assignment (MapMan store resource 542)

Genes assigned to this bin (1):
- pp3c19_17530v3.1

Identifier: 13.2.4.1.1.1.2
Parent bin: Cell division > cell cycle organisation > metaphase to anaphase transition > Anaphase-Promoting Complex/Cyclosome (APC/C)-dependent ubiquitination > APC/C E3 ubiquitin protein ligase complex > platform subcomplex
